A KEGG organism pathway
Organism: Vibrio kanaloae (Prokaryotes > Bacteria > other Gammaproteobacteria > Vibrio)
Derived from the reference map by orthology, which does not show that the pathway is active here.

## Reaction sequence 1
1. D-Glucose 1-phosphate => dTDP-glucose. dTTP + D-Glucose 1-phosphate <=> Diphosphate + dTDP-glucose (R02328, EC 2.7.7.24). Catalysed by glucose-1-phosphate thymidylyltransferase: rfbA (BTD91_05455).
2. dTDP-glucose => dTDP-4-oxo-6-deoxy-D-glucose. dTDP-glucose <=> dTDP-4-oxo-6-deoxy-D-glucose + H2O (R06513, EC 4.2.1.46). Catalysed by dTDP-glucose 4,6-dehydratase: rfbB (BTD91_05460).
3. dTDP-4-oxo-6-deoxy-D-glucose <=> dTDP-4-dehydro-beta-L-rhamnose (R06514, EC 5.1.3.13). Catalysed by dTDP-4-dehydrorhamnose 3,5-epimerase: rfbC (BTD91_05445).
4. dTDP-4-dehydro-beta-L-rhamnose => dTDP-L-rhamnose. dTDP-L-rhamnose + NADP+ <=> dTDP-4-dehydro-beta-L-rhamnose + NADPH + H+ (R02777, EC 1.1.1.133). Catalysed by dTDP-4-dehydrorhamnose reductase: rfbD (BTD91_05450).

This pathway is Polyketide sugar unit biosynthesis - Vibrio kanaloae.
KEGG pathway vka00523
Class: Metabolism > Metabolism of terpenoids and polyketides

## Modules complete in this genome
dTDP-L-Rha biosynthesis, Glc-1P => dTDP-L-Rha (M00793)
